Solute transport > primary active transport > P-type ATPase superfamily > P3 family
Citrus clementina, MapMan bin assignment (PLAZA 5.0)

Identifier: 24.1.2.3
Parent bin: Solute transport > primary active transport > P-type ATPase superfamily
Child terms with annotated genes: Solute transport > primary active transport > P-type ATPase superfamily > P3 family > P3A-type proton-translocating ATPase (AHA) (12)

Solute transport > primary active transport > P-type ATPase superfamily > P3 family > P3A-type proton-translocating ATPase (AHA) (12):
LOC18035736, LOC18035739, LOC18035980, LOC18038907, LOC18038908, LOC18039377, LOC18039766, LOC18047777, LOC18049968, LOC18053876, LOC18054303, LOC18055993
